Vesicle trafficking > Golgi-ER retrograde trafficking > vesicle tethering > COG tethering complex > component COG4
Punica granatum, MapMan bin assignment (PLAZA 5.0)

Identifier: 22.2.3.1.4
Parent bin: Vesicle trafficking > Golgi-ER retrograde trafficking > vesicle tethering > COG tethering complex

Genes assigned to this bin (1):
- PGR031G3302
